A KEGG organism pathway
Organism: Thermosipho melanesiensis (Prokaryotes > Bacteria > Thermotogota > Thermosipho)
Projected from a reference pathway through KEGG orthologs, so not all of it need apply to this organism.

[Reaction sequence 1]
1. Acetyl-[acyl-carrier protein] + Malonyl-[acyl-carrier protein] => Acetoacetyl-[acp]. Acetyl-[acyl-carrier protein] + Malonyl-[acyl-carrier protein] <=> Acetoacetyl-[acp] + CO2 + Acyl-carrier protein (R04355, EC 2.3.1.179). Catalysed by 3-oxoacyl-[acyl-carrier-protein] synthase II: Tmel_1585.
2. Acetoacetyl-[acp] <=> (3R)-3-Hydroxybutanoyl-[acyl-carrier protein]. (3R)-3-Hydroxybutanoyl-[acyl-carrier protein] + NADP+ <=> Acetoacetyl-[acp] + NADPH + H+ (R04533, EC 1.1.1.100). Catalysed by 3-oxoacyl-[acyl-carrier protein] reductase: Tmel_1835.
3. (3R)-3-Hydroxybutanoyl-[acyl-carrier protein] <=> But-2-enoyl-[acyl-carrier protein]. (3R)-3-Hydroxybutanoyl-[acyl-carrier protein] <=> But-2-enoyl-[acyl-carrier protein] + H2O (R04428, EC 4.2.1.59). Catalysed by 3-hydroxyacyl-[acyl-carrier-protein] dehydratase: Tmel_1586.
4. But-2-enoyl-[acyl-carrier protein] <=> Butyryl-[acp]. Butyryl-[acp] + NAD+ <=> But-2-enoyl-[acyl-carrier protein] + NADH + H+ (R04429, EC 1.3.1.9). Catalysed by enoyl-[acyl-carrier protein] reductase II: Tmel_1587.
5. Butyryl-[acp] + Malonyl-[acyl-carrier protein] => 3-Oxohexanoyl-[acp]. Butyryl-[acp] + Malonyl-[acyl-carrier protein] <=> 3-Oxohexanoyl-[acp] + CO2 + Acyl-carrier protein (R04952, EC 2.3.1.179). Catalysed by 3-oxoacyl-[acyl-carrier-protein] synthase II: Tmel_1585.
6. 3-Oxohexanoyl-[acp] <=> (3R)-3-Hydroxyhexanoyl-[acyl-carrier protein]. (3R)-3-Hydroxyhexanoyl-[acyl-carrier protein] + NADP+ <=> 3-Oxohexanoyl-[acp] + NADPH + H+ (R04953, EC 1.1.1.100). Catalysed by 3-oxoacyl-[acyl-carrier protein] reductase: Tmel_1835.
7. (3R)-3-Hydroxyhexanoyl-[acyl-carrier protein] <=> trans-Hex-2-enoyl-[acp]. (3R)-3-Hydroxyhexanoyl-[acyl-carrier protein] <=> trans-Hex-2-enoyl-[acp] + H2O (R04954, EC 4.2.1.59). Catalysed by 3-hydroxyacyl-[acyl-carrier-protein] dehydratase: Tmel_1586.
8. trans-Hex-2-enoyl-[acp] <=> Hexanoyl-[acp]. Hexanoyl-[acp] + NAD+ <=> trans-Hex-2-enoyl-[acp] + NADH + H+ (R04955, EC 1.3.1.9). Catalysed by enoyl-[acyl-carrier protein] reductase II: Tmel_1587.
9. Hexanoyl-[acp] + Malonyl-[acyl-carrier protein] => 3-Oxooctanoyl-[acp]. Hexanoyl-[acp] + Malonyl-[acyl-carrier protein] <=> 3-Oxooctanoyl-[acp] + CO2 + Acyl-carrier protein (R04957, EC 2.3.1.179). Catalysed by 3-oxoacyl-[acyl-carrier-protein] synthase II: Tmel_1585.
10. 3-Oxooctanoyl-[acp] <=> (3R)-3-Hydroxyoctanoyl-[acyl-carrier protein]. (3R)-3-Hydroxyoctanoyl-[acyl-carrier protein] + NADP+ <=> 3-Oxooctanoyl-[acp] + NADPH + H+ (R04536, EC 1.1.1.100). Catalysed by 3-oxoacyl-[acyl-carrier protein] reductase: Tmel_1835.
11. (3R)-3-Hydroxyoctanoyl-[acyl-carrier protein] <=> trans-Oct-2-enoyl-[acp]. (3R)-3-Hydroxyoctanoyl-[acyl-carrier protein] <=> trans-Oct-2-enoyl-[acp] + H2O (R04537, EC 4.2.1.59). Catalysed by 3-hydroxyacyl-[acyl-carrier-protein] dehydratase: Tmel_1586.
12. trans-Oct-2-enoyl-[acp] <=> Octanoyl-[acp]. Octanoyl-[acp] + NAD+ <=> trans-Oct-2-enoyl-[acp] + NADH + H+ (R04958, EC 1.3.1.9). Catalysed by enoyl-[acyl-carrier protein] reductase II: Tmel_1587.
13. Octanoyl-[acp] + Malonyl-[acyl-carrier protein] => 3-Oxodecanoyl-[acp]. Octanoyl-[acp] + Malonyl-[acyl-carrier protein] <=> 3-Oxodecanoyl-[acp] + CO2 + Acyl-carrier protein (R04960, EC 2.3.1.179). Catalysed by 3-oxoacyl-[acyl-carrier-protein] synthase II: Tmel_1585.
14. 3-Oxodecanoyl-[acp] <=> (3R)-3-Hydroxydecanoyl-[acyl-carrier protein]. (3R)-3-Hydroxydecanoyl-[acyl-carrier protein] + NADP+ <=> 3-Oxodecanoyl-[acp] + NADPH (R04534, EC 1.1.1.100). Catalysed by 3-oxoacyl-[acyl-carrier protein] reductase: Tmel_1835.
15. (3R)-3-Hydroxydecanoyl-[acyl-carrier protein] <=> trans-Dec-2-enoyl-[acp]. (3R)-3-Hydroxydecanoyl-[acyl-carrier protein] <=> trans-Dec-2-enoyl-[acp] + H2O (R04535, EC 4.2.1.59). Catalysed by 3-hydroxyacyl-[acyl-carrier-protein] dehydratase: Tmel_1586.
16. trans-Dec-2-enoyl-[acp] <=> Decanoyl-[acp]. Decanoyl-[acp] + NAD+ <=> trans-Dec-2-enoyl-[acp] + NADH + H+ (R04961, EC 1.3.1.9). Catalysed by enoyl-[acyl-carrier protein] reductase II: Tmel_1587.
17. Decanoyl-[acp] + Malonyl-[acyl-carrier protein] => 3-Oxododecanoyl-[acp]. Decanoyl-[acp] + Malonyl-[acyl-carrier protein] <=> 3-Oxododecanoyl-[acp] + CO2 + Acyl-carrier protein (R04963, EC 2.3.1.179). Catalysed by 3-oxoacyl-[acyl-carrier-protein] synthase II: Tmel_1585.
18. 3-Oxododecanoyl-[acp] <=> (3R)-3-Hydroxydodecanoyl-[acyl-carrier protein]. (3R)-3-Hydroxydodecanoyl-[acyl-carrier protein] + NADP+ <=> 3-Oxododecanoyl-[acp] + NADPH + H+ (R04964, EC 1.1.1.100). Catalysed by 3-oxoacyl-[acyl-carrier protein] reductase: Tmel_1835.
19. (3R)-3-Hydroxydodecanoyl-[acyl-carrier protein] <=> trans-Dodec-2-enoyl-[acp]. (3R)-3-Hydroxydodecanoyl-[acyl-carrier protein] <=> trans-Dodec-2-enoyl-[acp] + H2O (R04965, EC 4.2.1.59). Catalysed by 3-hydroxyacyl-[acyl-carrier-protein] dehydratase: Tmel_1586.
20. trans-Dodec-2-enoyl-[acp] <=> Dodecanoyl-[acyl-carrier protein]. Dodecanoyl-[acyl-carrier protein] + NAD+ <=> trans-Dodec-2-enoyl-[acp] + NADH + H+ (R04724, EC 1.3.1.9). Catalysed by enoyl-[acyl-carrier protein] reductase II: Tmel_1587.
21. Dodecanoyl-[acyl-carrier protein] + Malonyl-[acyl-carrier protein] => 3-Oxotetradecanoyl-[acp]. Dodecanoyl-[acyl-carrier protein] + Malonyl-[acyl-carrier protein] <=> 3-Oxotetradecanoyl-[acp] + CO2 + Acyl-carrier protein (R04726, EC 2.3.1.179). Catalysed by 3-oxoacyl-[acyl-carrier-protein] synthase II: Tmel_1585.
22. 3-Oxotetradecanoyl-[acp] <=> (3R)-3-Hydroxytetradecanoyl-[acyl-carrier protein]. (3R)-3-Hydroxytetradecanoyl-[acyl-carrier protein] + NADP+ <=> 3-Oxotetradecanoyl-[acp] + NADPH + H+ (R04566, EC 1.1.1.100). Catalysed by 3-oxoacyl-[acyl-carrier protein] reductase: Tmel_1835.
23. (3R)-3-Hydroxytetradecanoyl-[acyl-carrier protein] <=> trans-Tetradec-2-enoyl-[acp]. (3R)-3-Hydroxytetradecanoyl-[acyl-carrier protein] <=> trans-Tetradec-2-enoyl-[acp] + H2O (R04568, EC 4.2.1.59). Catalysed by 3-hydroxyacyl-[acyl-carrier-protein] dehydratase: Tmel_1586.
24. trans-Tetradec-2-enoyl-[acp] <=> Tetradecanoyl-[acp]. Tetradecanoyl-[acp] + NAD+ <=> trans-Tetradec-2-enoyl-[acp] + NADH + H+ (R04966, EC 1.3.1.9). Catalysed by enoyl-[acyl-carrier protein] reductase II: Tmel_1587.
25. Tetradecanoyl-[acp] + Malonyl-[acyl-carrier protein] => 3-Oxohexadecanoyl-[acp]. Tetradecanoyl-[acp] + Malonyl-[acyl-carrier protein] <=> 3-Oxohexadecanoyl-[acp] + CO2 + Acyl-carrier protein (R04968, EC 2.3.1.179). Catalysed by 3-oxoacyl-[acyl-carrier-protein] synthase II: Tmel_1585.
26. 3-Oxohexadecanoyl-[acp] <=> (3R)-3-Hydroxypalmitoyl-[acyl-carrier protein]. (3R)-3-Hydroxypalmitoyl-[acyl-carrier protein] + NADP+ <=> 3-Oxohexadecanoyl-[acp] + NADPH + H+ (R04543, EC 1.1.1.100). Catalysed by 3-oxoacyl-[acyl-carrier protein] reductase: Tmel_1835.
27. (3R)-3-Hydroxypalmitoyl-[acyl-carrier protein] <=> trans-Hexadec-2-enoyl-[acp]. (3R)-3-Hydroxypalmitoyl-[acyl-carrier protein] <=> trans-Hexadec-2-enoyl-[acp] + H2O (R04544, EC 4.2.1.59). Catalysed by 3-hydroxyacyl-[acyl-carrier-protein] dehydratase: Tmel_1586.
28. trans-Hexadec-2-enoyl-[acp] <=> Hexadecanoyl-[acp]. Hexadecanoyl-[acp] + NAD+ <=> trans-Hexadec-2-enoyl-[acp] + NADH + H+ (R04969, EC 1.3.1.9). Catalysed by enoyl-[acyl-carrier protein] reductase II: Tmel_1587.

[Further reactions]
* Malonyl-CoA => Malonyl-[acyl-carrier protein]. Malonyl-CoA + Acyl-carrier protein <=> CoA + Malonyl-[acyl-carrier protein] (R01626, EC 2.3.1.39). Catalysed by [acyl-carrier-protein] S-malonyltransferase: Tmel_1589.
* Acyl-[acyl-carrier protein] + Malonyl-[acyl-carrier protein] => 3-Oxoacyl-[acyl-carrier protein]. Acyl-[acyl-carrier protein] + Malonyl-[acyl-carrier protein] <=> 3-Oxoacyl-[acyl-carrier protein] + CO2 + Acyl-carrier protein (R02768, EC 2.3.1.179). Catalysed by 3-oxoacyl-[acyl-carrier-protein] synthase II: Tmel_1585.
* 3-Oxoacyl-[acyl-carrier protein] <=> (3R)-3-Hydroxyacyl-[acyl-carrier protein]. (3R)-3-Hydroxyacyl-[acyl-carrier protein] + NADP+ <=> 3-Oxoacyl-[acyl-carrier protein] + NADPH + H+ (R02767, EC 1.1.1.100). Catalysed by 3-oxoacyl-[acyl-carrier protein] reductase: Tmel_1835.
* (3R)-3-Hydroxyacyl-[acyl-carrier protein] <=> trans-2,3-Dehydroacyl-[acyl-carrier protein]. (3R)-3-Hydroxyacyl-[acyl-carrier protein] <=> trans-2,3-Dehydroacyl-[acyl-carrier protein] + H2O (R10208, EC 4.2.1.59). Catalysed by 3-hydroxyacyl-[acyl-carrier-protein] dehydratase: Tmel_1586.
* trans-2,3-Dehydroacyl-[acyl-carrier protein] <=> Acyl-[acyl-carrier protein]. Acyl-[acyl-carrier protein] + NAD+ <=> trans-2,3-Dehydroacyl-[acyl-carrier protein] + NADH + H+ (R01403, EC 1.3.1.9). Catalysed by enoyl-[acyl-carrier protein] reductase II: Tmel_1587.
* Hexadecanoyl-[acp] + Malonyl-[acyl-carrier protein] => 3-Oxostearoyl-[acp]. Hexadecanoyl-[acp] + Malonyl-[acyl-carrier protein] <=> 3-Oxostearoyl-[acp] + Acyl-carrier protein + CO2 (R07762, EC 2.3.1.179). Catalysed by 3-oxoacyl-[acyl-carrier-protein] synthase II: Tmel_1585.
* 3-Oxostearoyl-[acp] <=> (3R)-3-Hydroxyoctadecanoyl-[acyl-carrier protein]. 3-Oxostearoyl-[acp] + NADPH + H+ <=> (3R)-3-Hydroxyoctadecanoyl-[acyl-carrier protein] + NADP+ (R07763, EC 1.1.1.100). Catalysed by 3-oxoacyl-[acyl-carrier protein] reductase: Tmel_1835.
* (3R)-3-Hydroxyoctadecanoyl-[acyl-carrier protein] <=> (2E)-Octadecenoyl-[acp]. (3R)-3-Hydroxyoctadecanoyl-[acyl-carrier protein] <=> (2E)-Octadecenoyl-[acp] + H2O (R07764, EC 2.3.1.-, 4.2.1.-). Catalysed by 3-hydroxyacyl-[acyl-carrier-protein] dehydratase: Tmel_1586.
* (2E)-Octadecenoyl-[acp] <=> Octadecanoyl-[acyl-carrier protein]. (2E)-Octadecenoyl-[acp] + NADH + H+ <=> Octadecanoyl-[acyl-carrier protein] + NAD+ (R07765, EC 1.3.1.9). Catalysed by enoyl-[acyl-carrier protein] reductase II: Tmel_1587.

[Other genes on the map]
* Tmel_1537: phosphopantetheine-binding [K02078]
* Tmel_0310: acyl carrier protein [K02078]

This pathway is Fatty acid biosynthesis - Thermosipho melanesiensis.
KEGG pathway tme00061
Class: Metabolism > Lipid metabolism

[Modules complete in this genome]
* Fatty acid biosynthesis, elongation (M00083)
